# Vesicle trafficking > multi-pathway trafficking regulation > clathrin coated vesicle (CCV) machinery > clathrin triskelion structure > light chain

Organism: Oryza sativa Japonica Group
Source: MapMan bin assignment (MapMan store resource 541)

Genes assigned to this bin (3):
- LOC4337419 (clathrin light chain 1-like)
- LOC4342159 (clathrin light chain 2-like)
- LOC9267670 (clathrin light chain 3)

Identifier: 22.5.1.1.2
Parent bin: Vesicle trafficking > multi-pathway trafficking regulation > clathrin coated vesicle (CCV) machinery > clathrin triskelion structure
